Organism: Sutterella parvirubra YIT 11816
Category: Metabolite Pathway / Metabolic
Propagated by homology from SMP0000837

## Summary
The biosynthesis of threonine starts with oxalacetic acid interacting with an L-glutamic acid through an aspartate aminotransferase resulting in a oxoglutaric acid and an L-aspartic acid. The latter compound is then phosphorylated by an ATP driven Aspartate kinase resulting in an a release of an ADP and an L-aspartyl-4-phosphate. L-aspartyl-4-phosphate then interacts with a hydrogen ion through an NADPH driven aspartate semialdehyde dehydrogenase resulting in the release of a phosphate, an NADP and a L-aspartate-semialdehyde. The latter compound interacts with a hydrogen ion through a NADPH driven aspartate kinase / homoserine dehydrogenase resulting in the release of an NADP and a L-homoserine. L-homoserine is phosphorylated through an ATP driven homoserine kinase resulting in the release of an ADP, a hydrogen ion and a O-phosphohomoserine. O-phosphohomoserine then interacts with a water molecule and threonine synthase resulting in the release of a phosphate and an L-threonine.

## Proteins
8-amino-7-oxononanoate synthase; Transporter; Glutamate 5-kinase; Uncharacterized protein; Arylsulfatase; Uridylate kinase; 4-diphosphocytidyl-2-C-methyl-D-erythritol kinase; Threonine synthase

## Genes in the diagram
HMPREF9440_01210, HMPREF9440_00378, HMPREF9440_01544, proB, HMPREF9440_00069, HMPREF9440_00539, pyrH, ispE, HMPREF9440_01164, HMPREF9440_00646, HMPREF9440_02054

## Compounds and other labels in the diagram
a [protein]-(L-serine/L-threonine) ; a [protein]-(L-serine/L-threonine) phosphate; Acetyl-CoA; Adenosine diphosphate; Adenosine triphosphate; Aminomalonic acid; Calcium; Coenzyme A; Glycine; Hydrogen Ion; L-2-Amino-3-oxobutanoic acid; L-Aspartate-semialdehyde; L-Aspartic acid; L-Aspartyl-4-phosphate; L-Glutamic acid; L-Homoserine; L-Threonine; NAD; NADH; NAD  H+; NADP; NADPH; O-Phosphohomoserine; Oxalacetic acid; Oxoglutaric acid; Phosphate; Protein; Putrescine; Pyridoxal 5'-phosphate; Water; Zinc (II) ion

## Reactions among these elements
1. O-Phosphohomoserine + Water => Phosphate + L-Threonine; catalyst: threonine synthase

Pathway: Threonine Biosynthesis (SMP0399088, PW410006)